FMN biosynthesis in Coemansia reversa NRRL 1564

Class: Cofactor biosynthesis. Proteins placed by automatic annotation (unreviewed entries).

Other members. Genes: COEREDRAFT_48999 (A0A2G5B3D4), COEREDRAFT_104058 (A0A2G5B3G8)
